Proximal tubule bicarbonate reclamation - Macaca mulatta (rhesus monkey)
KEGG pathway mcc04964
Organism: Macaca mulatta (rhesus monkey) (Eukaryotes > Animals > Mammals > Primates)
The steps and any description are KEGG's general ones. This genome's genes are matched to them by orthology.
Class: Organismal Systems > Excretory system

One of the major tasks of the renal proximal tubule (PT) is to secrete acid into the tubule lumen, thereby reabsorbing approximately 80% of the filtered bicarbonate (HCO3(-)), as well as generating "new HCO3(-)" for regulating blood pH. In the tubular lumen, filtered HCO3(-) combines with H(+) in a reaction catalyzed by CA IV. The CO2 thus produced rapidly diffuses into the tubular cells and is combined with water to produce intracellular H(+) and HCO3(-), catalyzed by soluble cytoplasmic CA II. HCO3(-) is then cotransported with Na(+) into blood via the NBC-1. The intracellular H(+) produced by CA II is secreted into the tubular lumen predominantly via the NHE-3. The PT creates the "new HCO3(-)" by taking glutamine and metabolizing it to two molecules each of NH4(+) and HCO3(-). The NH4(+) is excreted into the tubular lumen, and the HCO3(-) , which is "new HCO3(-) ," is returned to the blood, where it replaces the HCO3(-) lost earlier in the titration of nonvolatile acids.

[Genes]
- MDH1 (694703): malate dehydrogenase, cytoplasmic isoform MDH1 [K00025; EC 1.1.1.37]
- GLUD1 (693461): glutamate dehydrogenase 1, mitochondrial isoform X1 [K00261; EC 1.4.1.3]
- 697678: LOW QUALITY PROTEIN: glutamate dehydrogenase 1, mitochondrial-like [K00261; EC 1.4.1.3]
- GLS (693520): glutaminase kidney isoform, mitochondrial isoform X1 [K01425; EC 3.5.1.2]
- GLS2 (712962): glutaminase liver isoform, mitochondrial isoform X1 [K01425; EC 3.5.1.2]
- FXYD2 (704049): sodium/potassium-transporting ATPase subunit gamma isoform X1 [K01538]
- ATP1A3 (706513): sodium/potassium-transporting ATPase subunit alpha-3 [K01539; EC 7.2.2.13]
- ATP1A1 (710368): sodium/potassium-transporting ATPase subunit alpha-1 [K01539; EC 7.2.2.13]
- ATP1A4 (719623): sodium/potassium-transporting ATPase subunit alpha-4 isoform X1 [K01539; EC 7.2.2.13]
- ATP1A2 (720191): sodium/potassium-transporting ATPase subunit alpha-2 [K01539; EC 7.2.2.13]
- ATP1B4 (696160): protein ATP1B4 [K01540]
- ATP1B1 (700443): sodium/potassium-transporting ATPase subunit beta-1 [K01540]
- ATP1B2 (716093): sodium/potassium-transporting ATPase subunit beta-2 [K01540]
- ATP1B3 (716682): sodium/potassium-transporting ATPase subunit beta-3 [K01540]
- PCK1 (696207): phosphoenolpyruvate carboxykinase, cytosolic [GTP] isoform X1 [K01596; EC 4.1.1.32]
- PCK2 (714922): phosphoenolpyruvate carboxykinase [GTP], mitochondrial [K01596; EC 4.1.1.32]
- AQP1 (106997467): aquaporin-1 isoform X1 [K09864]
- SLC9A3 (708641): sodium/hydrogen exchanger 3 [K12040]
- SLC4A4 (705830): electrogenic sodium bicarbonate cotransporter 1 isoform X5 [K13575]
- SLC38A3 (703671): sodium-coupled neutral amino acid transporter 3 [K13576]
- SLC25A10 (714494): mitochondrial dicarboxylate carrier [K13577]
- CA2 (574263): carbonic anhydrase 2 [K18245; EC 4.2.1.1]
- CA4 (716919): carbonic anhydrase 4 [K18246; EC 4.2.1.1]
